One subsystem of EMBL GEMs Dinoroseobacter shibae DFL 12 DSM 16493, a genome-scale metabolic model of Dinoroseobacter shibae DFL 12 DSM 16493: 3 reactions and 3 genes.
The model file names no subsystems; reactions are grouped by the subsystem or pathway that their identifiers have in BiGG, VMH, KEGG or MetaCyc, so a group may be only a fragment of its pathway.

- L-Alanine + H2O + Nicotinamide adenine dinucleotide => H+ + Nicotinamide adenine dinucleotide - reduced + Ammonium + Pyruvate in the cytosol. L-alanine dehydrogenase (EC 1.4.1.1), encoded by WP_012176926.1.
- N2-Acetyl-L-ornithine + L-Glutamate <=> N-Acetyl-L-glutamate + Ornithine in the cytosol. Ornithine transacetylase (EC 2.3.1.35), encoded by WP_012177960.1 or WP_012180221.1.
- L-Homoserine + O-Phospho-L-serine => O-Phospho-L-homoserine + L-Serine in the cytosol. Phosphoserine:homoserine phosphotransferase, no gene assigned.

Genes: WP_012176926.1, WP_012177960.1, WP_012180221.1

Subsystem: Amino Acid Metabolism